AMP biosynthesis via de novo pathway in Thermus oshimai JL-2

Class: Purine metabolism. Proteins placed by automatic annotation (unreviewed entries).

Sub-pathway: AMP from IMP
Step 1 of 2: adenylosuccinate synthase (EC 6.3.4.4). Genes: purA (Theos_2108, K7R7U8)
  IMP + L-aspartate + GTP = N(6)-(1,2-dicarboxyethyl)-AMP + GDP + phosphate + 2 H(+) [RHEA:15753]
Step 2 of 2: adenylosuccinate lyase (EC 4.3.2.2). Genes: Theos_0322 (K7QVP9)
  N(6)-(1,2-dicarboxyethyl)-AMP = fumarate + AMP [RHEA:16853]
  (2S)-2-[5-amino-1-(5-phospho-beta-D-ribosyl)imidazole-4-carboxamido]succinate = 5-amino-1-(5-phospho-beta-D-ribosyl)imidazole-4-carboxamide + fumarate [RHEA:23920]
